Organism: Setaria viridis
Source: MapMan bin assignment (PLAZA 5.0)

Genes assigned to this bin (1):
- LOC117837290 (uncharacterized LOC117837290)

MapMan bin: Cellular respiration > oxidative phosphorylation > NADH dehydrogenase complex > module Q (electron output) > component NQO9/TYKY
Identifier: 2.4.1.2.4
Parent bin: Cellular respiration > oxidative phosphorylation > NADH dehydrogenase complex > module Q (electron output)
